A KEGG organism pathway
Organism: Microcebus murinus (gray mouse lemur) (Eukaryotes > Animals > Mammals > Primates)
Projected from a reference pathway through KEGG orthologs, so not all of it need apply to this organism.

Interactions and regulation (reference wiring, genes placed by orthology):
  CXCL1 group (CXCL1, PPBP, CXCL8, CXCL9, CXCL10, CXCL11, CXCL12, CXCL13, CXCL16, CXCL14, XCL1, CX3CL1, CCL1, CCL5, CCL14, CCL15, CCL16, CCL17, CCL19, CCL20, CCL21, CCL22, CCL24, CCL25, CCL26, CCL27, CCL28, 105860490 [PPBP], 105860501 [PF4], 105859340 [CCL2], 105881608 [CCL3], 105881899 [CCL3], 105882215 [CCL3], 105881712 [CCL4], 105885739 [CCL8], 105885804 [CCL11], 105859268 [CCL13], 105881375 [CCL15_23], 105881426 [CCL15_23], 105874341 [CCL27]) activates CXCR2 group (CXCR2, CXCR1, CXCR3, CXCR4, CXCR5, CXCR6, XCR1, CX3CR1, CCR8, CCR6, CCR9, CCR4, CCR7, CCR2, CCR1, CCR3, CCR10, 105857650 [CXCR2], 105857653 [CXCR2], 105857711 [CXCR2]) by binding.
  CXCR2 group activates JAK2/JAK3 and GNAI3/GNAI2/GNAI1.
  CXCR2 group is linked to GNAQ (relation type not given).
  JAK2/JAK3 activates STAT1 group (STAT1, STAT2, STAT3, STAT5B) by phosphorylation.
  GNAI3/GNAI2/GNAI1 inhibits ADCY1 group (ADCY1, ADCY2, ADCY3, ADCY4, ADCY5, ADCY6, ADCY7, ADCY8, ADCY9).
  GNAI3/GNAI2/GNAI1 activates LYN group (LYN, HCK, FGR, SRC).
  GNAI3/GNAI2/GNAI1 dissociates from GNB1 group (GNB1, GNB2, GNB3, GNB4, GNB5, GNG2, GNG3, GNG4, GNG5, GNG7, GNG8, GNG10, GNG12, GNG14, GNG13, GNGT1, GNGT2).
  ADCY1 group activates PRKACB/PRKACA via 3',5'-Cyclic AMP.
  GNB1 group activates 109729709 [PREX1], PIK3CA group (PIK3CA, PIK3CB, PIK3CD, PIK3R2, PIK3R3, PIK3R1) and PLCB1 group (PLCB1, PLCB2, PLCB3, PLCB4, PLCG1, PLCG2).
  PIK3CA group indirectly activates HRAS/KRAS/NRAS and PRKCZ.
  PIK3CA group activates AKT1/AKT3/AKT2 and 109729709 [PREX1] via Phosphatidylinositol-3,4,5-trisphosphate.
  PIK3CA group activates ITK.
  PIK3CA group activates PTK2 by phosphorylation.
  PRKCZ activates MAPK6/MAPK3/MAPK1.
  HRAS/KRAS/NRAS activates RAF1/BRAF.
  RAF1/BRAF activates MAP2K1 by phosphorylation.
  MAP2K1 activates MAPK6/MAPK3/MAPK1 by phosphorylation.
  109729709 [PREX1] activates RAC1/RAC2/RAC3.
  RAC1/RAC2/RAC3 indirectly activates PAK1.
  AKT1/AKT3/AKT2 acts indirectly on CHUK group (CHUK, IKBKB, IKBKG, 105867131 [IKBKA]) (phosphorylation).
  AKT1/AKT3/AKT2 inhibits GSK3A/GSK3B and FOXO3 by phosphorylation.
  CHUK group phosphorylates NFKBIA/NFKBIB.
  NFKBIA/NFKBIB dissociates from NFKB1/RELA.
  ITK activates VAV3/VAV1/VAV2.
  VAV3/VAV1/VAV2 activates RAC1/RAC2/RAC3 and RHOA/105881031 [RHOA].
  VAV3/VAV1/VAV2 indirectly activates CDC42.
  CDC42 activates PAK1, WAS and the complex of PARD3 + PRKCZ + TIAM1.
  RHOA/105881031 [RHOA] activates ROCK1/ROCK2.
  PTK2 activates PXN by phosphorylation.
  PTK2 binds BCAR1.
  BCAR1 binds CRK/CRKL.
  PLCB1 group activates D-myo-Inositol 1,4,5-trisphosphate.
  PLCB1 group activates PRKCB/PRKCD via Diacylglycerol.
  PRKCB/PRKCD indirectly activates NCF1 and PTK2B.
  PTK2B activates the complex of PTK2 + CRK/CRKL + BCAR1 + PXN.
  LYN group activates SHC1 group (SHC1, SHC2, SHC3, SHC4) and ITK.
  LYN group activates PIK3CA group, the complex of DOCK2 + ELMO1, PTK2B and PTK2 by phosphorylation.
  LYN group is linked to PIK3CG/PIK3R5/PIK3R6 (relation type not given).
  SHC1 group binds GRB2.
  GRB2 binds SOS2/SOS1.
  SOS2/SOS1 indirectly activates HRAS/KRAS/NRAS.
  PIK3CG/PIK3R5/PIK3R6 is linked to Phosphatidylinositol-3,4,5-trisphosphate (relation type not given).
  PIK3CG/PIK3R5/PIK3R6 is linked to ITK, PTK2, HRAS/KRAS/NRAS and PRKCZ (relation type not given).
  The complex of DOCK2 + ELMO1 activates RAC1/RAC2/RAC3.
  PTK2B binds PXN and CRK/CRKL.
  GNAQ is linked to PLCB1 group (relation type not given).
  GRK7 group (GRK7, GRK1, GRK3, GRK2, GRK4, GRK5, GRK6) phosphorylates CXCR2 group.
  TIAM1 activates RAC1/RAC2/RAC3.
  ARRB1/ARRB2 binds CXCR2 group.
  Diacylglycerol indirectly activates RASGRP2.
  RASGRP2 activates RAP1A/RAP1B.
  RAP1A/RAP1B indirectly activates CDC42.
  Calcium cation indirectly activates RASGRP2.
  Calcium cation activates PRKCB/PRKCD.

Genes:
  GRK7 (105870048): rhodopsin kinase [K00909; EC 2.7.11.14]
  GRK1 (105871942): rhodopsin kinase [K00909; EC 2.7.11.14]
  GRK3 (105866915): beta-adrenergic receptor kinase 2 isoform X1 [K00910; EC 2.7.11.15]
  GRK2 (105867521): beta-adrenergic receptor kinase 1 isoform X1 [K00910; EC 2.7.11.15]
  PIK3CA (105855821): phosphatidylinositol 4,5-bisphosphate 3-kinase catalytic subunit alpha isoform isoform X1 [K00922; EC 2.7.1.153]
  PIK3CB (105862660): phosphatidylinositol 4,5-bisphosphate 3-kinase catalytic subunit beta isoform isoform X1 [K00922; EC 2.7.1.153]
  PIK3CD (105886063): phosphatidylinositol 4,5-bisphosphate 3-kinase catalytic subunit delta isoform isoform X1 [K00922; EC 2.7.1.153]
  PLCG1 (105865830): 1-phosphatidylinositol 4,5-bisphosphate phosphodiesterase gamma-1 isoform X1 [K01116; EC 3.1.4.11]
  BAD (105878474): bcl2-associated agonist of cell death [K02158]
  NFKB1 (105874819): nuclear factor NF-kappa-B p105 subunit isoform X1 [K02580]
  NFKBIB (105876808): NF-kappa-B inhibitor beta [K02581]
  PIK3R2 (105855026): phosphatidylinositol 3-kinase regulatory subunit beta [K02649]
  PIK3R3 (105877483): phosphatidylinositol 3-kinase regulatory subunit gamma isoform X1 [K02649]
  PIK3R1 (105881219): phosphatidylinositol 3-kinase regulatory subunit alpha isoform X1 [K02649]
  HRAS (105874032): GTPase HRas [K02833]
  GSK3B (105879917): glycogen synthase kinase-3 beta isoform X1 [K03083; EC 2.7.11.26]
  SOS2 (105867678): son of sevenless homolog 2 [K03099]
  SOS1 (105884529): son of sevenless homolog 1 [K03099]
  CXCR1 (105857710): C-X-C chemokine receptor type 1 [K04175]
  CCR1 (105874444): C-C chemokine receptor type 1 [K04176]
  CCR2 (105874441): C-C chemokine receptor type 2 [K04177]
  CCR3 (105874442): C-C chemokine receptor type 3 [K04178]
  CCR4 (105873908): C-C chemokine receptor type 4 [K04179]
  CCR6 (105877863): C-C chemokine receptor type 6 [K04181]
  CCR7 (105872076): C-C chemokine receptor type 7 [K04182]
  CCR8 (105874397): C-C chemokine receptor type 8 [K04183]
  CCR9 (105874452): C-C chemokine receptor type 9 [K04184]
  CCR10 (105859400): C-C chemokine receptor type 10 [K04185]
  CXCR3 (105855307): C-X-C chemokine receptor type 3 [K04188]
  CXCR4 (105857645): C-X-C chemokine receptor type 4 [K04189]
  CXCR5 (105876037): C-X-C chemokine receptor type 5 [K04190]
  CXCR6 (105874446): C-X-C chemokine receptor type 6 [K04191]
  CX3CR1 (105858805): CX3C chemokine receptor 1 [K04192]
  XCR1 (105874507): XC chemokine receptor 1 [K04193]
  PARD3 (105871976): partitioning defective 3 homolog isoform X1 [K04237]
  PRKACB (105861780): cAMP-dependent protein kinase catalytic subunit beta isoform X2 [K04345; EC 2.7.11.11]
  PRKACA (105867963): cAMP-dependent protein kinase catalytic subunit alpha isoform X1 [K04345; EC 2.7.11.11]
  GNG12 (105872857): guanine nucleotide-binding protein G(I)/G(S)/G(O) subunit gamma-12 [K04347]
  GNG14 (105885526): guanine nucleotide-binding protein G(I)/G(S)/G(O) subunit gamma-12 [K04347]
  RAP1A (105878770): ras-related protein Rap-1A isoform X1 [K04353]
  GRB2 (105878936): growth factor receptor-bound protein 2 [K04364]
  BRAF (105873244): serine/threonine-protein kinase B-raf isoform X1 [K04365; EC 2.7.11.1]
  RAF1 (105882676): RAF proto-oncogene serine/threonine-protein kinase isoform X1 [K04366; EC 2.7.11.1]
  MAP2K1 (105868083): dual specificity mitogen-activated protein kinase kinase 1 [K04368; EC 2.7.12.2]
  MAPK6 (105870697): mitogen-activated protein kinase 1/3 [K04371; EC 2.7.11.24]
  MAPK3 (105871124): mitogen-activated protein kinase 3 [K04371; EC 2.7.11.24]
  MAPK1 (105877796): mitogen-activated protein kinase 1 [K04371; EC 2.7.11.24]
  RAC1 (105868254): ras-related C3 botulinum toxin substrate 1 isoform X1 [K04392]
  CDC42 (105873610): cell division control protein 42 homolog isoform X1 [K04393]
  PAK1 (105860338): serine/threonine-protein kinase PAK 1 [K04409; EC 2.7.11.1]
  CRK (105857910): adapter molecule crk isoform X1 [K04438]
  CRKL (105877776): crk-like protein [K04438]
  ARRB1 (105860366): beta-arrestin-1 isoform X1 [K04439]
  ARRB2 (105879284): beta-arrestin-2 isoform X1 [K04439]
  JAK2 (105856276): tyrosine-protein kinase JAK2 isoform X1 [K04447; EC 2.7.10.2]
  AKT1 (105861093): RAC-alpha serine/threonine-protein kinase isoform X1 [K04456; EC 2.7.11.1]
  AKT3 (105863738): RAC-gamma serine/threonine-protein kinase isoform X1 [K04456; EC 2.7.11.1]
  AKT2 (105876768): RAC-beta serine/threonine-protein kinase isoform X1 [K04456; EC 2.7.11.1]
  105867131: inhibitor of nuclear factor kappa-B kinase subunit alpha [K04467; EC 2.7.11.10]
  CHUK (105873508): LOW QUALITY PROTEIN: inhibitor of nuclear factor kappa-B kinase subunit alpha [K04467; EC 2.7.11.10]
  RHOA (105874961): transforming protein RhoA [K04513]
  105881031: transforming protein RhoA-like isoform X1 [K04513]
  ROCK1 (105860971): rho-associated protein kinase 1 isoform X1 [K04514; EC 2.7.11.39]
  GNB1 (105877661): guanine nucleotide-binding protein G(I)/G(S)/G(T) subunit beta-1 [K04536]
  GNB2 (105868427): guanine nucleotide-binding protein G(I)/G(S)/G(T) subunit beta-2 isoform X1 [K04537]
  GNB4 (105855818): guanine nucleotide-binding protein subunit beta-4 [K04538]
  GNB5 (105870695): guanine nucleotide-binding protein subunit beta-5 [K04539]
  GNG3 (105878586): guanine nucleotide-binding protein G(I)/G(S)/G(O) subunit gamma-3 [K04540]
  GNG4 (105856485): guanine nucleotide-binding protein G(I)/G(S)/G(O) subunit gamma-4 [K04541]
  GNG5 (105861782): guanine nucleotide-binding protein G(I)/G(S)/G(O) subunit gamma-5 [K04542]
  GNG7 (105873983): guanine nucleotide-binding protein G(I)/G(S)/G(O) subunit gamma-7 [K04543]
  GNG8 (109729970): guanine nucleotide-binding protein G(I)/G(S)/G(O) subunit gamma-8 [K04544]
  GNG10 (109731176): guanine nucleotide-binding protein G(I)/G(S)/G(O) subunit gamma-10 [K04545]
  GNG13 (109729570): guanine nucleotide-binding protein G(I)/G(S)/G(O) subunit gamma-13 [K04547]
  GNGT1 (105867248): guanine nucleotide-binding protein G(T) subunit gamma-T1 [K04548]
  GNGT2 (109729475): guanine nucleotide-binding protein G(I)/G(S)/G(O) subunit gamma-T2 [K04549]
  GNAI3 (105864008): guanine nucleotide-binding protein G(k) subunit alpha [K04630]
  GNAI2 (105874990): guanine nucleotide-binding protein G(i) subunit alpha-2 [K04630]
  GNAI1 (105879338): guanine nucleotide-binding protein G(i) subunit alpha-1 [K04630]
  GNAQ (105868697): guanine nucleotide-binding protein G(q) subunit alpha [K04634]
  STAT3 (105859419): signal transducer and activator of transcription 3 isoform X1 [K04692]
  NFKBIA (105855502): NF-kappa-B inhibitor alpha [K04734]
  RELA (105878531): transcription factor p65 isoform X1 [K04735]
  105857650: C-X-C chemokine receptor type 2-like [K05050]
  105857653: C-X-C chemokine receptor type 2-like [K05050]
  105857711: C-X-C chemokine receptor type 2-like [K05050]
  CXCR2 (105857712): C-X-C chemokine receptor type 2 [K05050]
  105860501: platelet factor 4 [K05407]
  105881608: C-C motif chemokine 3-like [K05408]
  105881899: C-C motif chemokine 3-like [K05408]
  105882215: C-C motif chemokine 3-like [K05408]
  CXCL9 (105859970): C-X-C motif chemokine 9 [K05416]
  CXCL1 (105860455): growth-regulated protein homolog gamma-like [K05505]
  XCL1 (105881909): lymphotactin isoform X1 [K05507]
  CX3CL1 (105863892): fractalkine [K05508]
  105881375: C-C motif chemokine 15-like [K05511]
  105881426: C-C motif chemokine 15-like [K05511]
  CCL15 (105881513): C-C motif chemokine 15 [K05511]
  CCL19 (105874338): C-C motif chemokine 19 [K05512]
  CCL28 (105867826): C-C motif chemokine 28 [K05513]
  CCL1 (105859158): C-C motif chemokine 1 [K05514]
  SRC (105866030): proto-oncogene tyrosine-protein kinase Src isoform X1 [K05704; EC 2.7.10.2]
  PTK2 (105855154): focal adhesion kinase 1 [K05725; EC 2.7.10.2]
  BCAR1 (105875451): breast cancer anti-estrogen resistance protein 1 isoform X1 [K05726]
  VAV3 (105863975): guanine nucleotide exchange factor VAV3 isoform X2 [K05730]
  VAV1 (105869683): proto-oncogene vav isoform X1 [K05730]
  VAV2 (105880820): guanine nucleotide exchange factor VAV2 isoform X1 [K05730]
  TIAM1 (105880123): T-lymphoma invasion and metastasis-inducing protein 1 [K05731]
  WAS (105856374): wiskott-Aldrich syndrome protein [K05747]
  PXN (105866870): paxillin isoform X7 [K05760]
  LYN (105876398): tyrosine-protein kinase Lyn isoform X1 [K05854; EC 2.7.10.2]
  PLCB1 (105861219): 1-phosphatidylinositol 4,5-bisphosphate phosphodiesterase beta-1 [K05858; EC 3.1.4.11]
  PLCB2 (105872433): 1-phosphatidylinositol 4,5-bisphosphate phosphodiesterase beta-2 isoform X1 [K05858; EC 3.1.4.11]
  PLCB3 (105878468): 1-phosphatidylinositol 4,5-bisphosphate phosphodiesterase beta-3 [K05858; EC 3.1.4.11]
  PLCB4 (105880040): 1-phosphatidylinositol 4,5-bisphosphate phosphodiesterase beta-4 [K05858; EC 3.1.4.11]
  PLCG2 (105859475): 1-phosphatidylinositol 4,5-bisphosphate phosphodiesterase gamma-2 [K05859; EC 3.1.4.11]
  PTK2B (105877126): protein-tyrosine kinase 2-beta isoform X1 [K05871; EC 2.7.10.2]
  PRKCD (105875067): protein kinase C delta type isoform X1 [K06068; EC 2.7.11.13]
  SHC1 (105873192): SHC-transforming protein 1 isoform X1 [K06279]
  IKBKB (105878144): inhibitor of nuclear factor kappa-B kinase subunit beta isoform X1 [K07209; EC 2.7.11.10]
  IKBKG (105867816): NF-kappa-B essential modulator isoform X1 [K07210]
  ITK (105880501): IL2-inducible T-cell kinase [K07363; EC 2.7.10.2]
  GNB3 (105869000): guanine nucleotide-binding protein G(I)/G(S)/G(T) subunit beta-3 isoform X2 [K07825]
  GNG2 (105867677): guanine nucleotide-binding protein G(I)/G(S)/G(O) subunit gamma-2 [K07826]
  KRAS (105857286): GTPase KRas isoform X1 [K07827]
  NRAS (105878710): GTPase NRas [K07828]
  RAP1B (105880992): ras-related protein Rap-1b [K07836]
  RAC2 (105883746): ras-related C3 botulinum toxin substrate 2 isoform X1 [K07860]
  RAC3 (105878067): ras-related C3 botulinum toxin substrate 3 isoform X1 [K07861]
  NCF1 (105858822): neutrophil cytosol factor 1 [K08011]
  ADCY1 (105870668): LOW QUALITY PROTEIN: adenylate cyclase type 1 [K08041; EC 4.6.1.1]
  ADCY2 (105859934): adenylate cyclase type 2 [K08042; EC 4.6.1.1]
  ADCY3 (105884349): adenylate cyclase type 3 [K08043; EC 4.6.1.1]
  ADCY4 (105866617): adenylate cyclase type 4 isoform X1 [K08044; EC 4.6.1.1]
  ADCY5 (105879870): LOW QUALITY PROTEIN: adenylate cyclase type 5 [K08045; EC 4.6.1.1]
  ADCY6 (105867497): adenylate cyclase type 6 isoform X1 [K08046; EC 4.6.1.1]
  ADCY7 (105884745): adenylate cyclase type 7 isoform X1 [K08047; EC 4.6.1.1]
  ADCY8 (105882731): adenylate cyclase type 8 isoform X1 [K08048; EC 4.6.1.1]
  ADCY9 (105859653): adenylate cyclase type 9 isoform X2 [K08049; EC 4.6.1.1]
  GRK4 (105856035): G protein-coupled receptor kinase 4 [K08291; EC 2.7.11.16]
  GRK5 (105857047): G protein-coupled receptor kinase 5 isoform X1 [K08291; EC 2.7.11.16]
  GRK6 (105883855): G protein-coupled receptor kinase 6 isoform X1 [K08291; EC 2.7.11.16]
  GSK3A (105868005): glycogen synthase kinase 3 alpha [K08822; EC 2.7.11.26]
  FGR (105863555): tyrosine-protein kinase Fgr [K08891; EC 2.7.10.2]
  HCK (105865943): tyrosine-protein kinase HCK isoform X1 [K08893; EC 2.7.10.2]
  FOXO3 (105864914): forkhead box protein O3 isoform X1 [K09408]
  105860490: platelet basic protein-like [K10029]
  PPBP (105860508): platelet basic protein-like [K10029]
  CXCL8 (105860250): interleukin-8 [K10030]
  CXCL12 (105863684): stromal cell-derived factor 1 isoform X1 [K10031]
  CXCL13 (105860461): C-X-C motif chemokine 13 [K10032]
  CXCL14 (105869998): C-X-C motif chemokine 14 [K10033]
  CXCL16 (105879279): C-X-C motif chemokine 16 [K10035]
  JAK3 (105854990): tyrosine-protein kinase JAK3 [K11218; EC 2.7.10.2]
  STAT1 (105877906): signal transducer and activator of transcription 1-alpha/beta [K11220]
  STAT2 (105865362): signal transducer and activator of transcription 2 [K11221]
  STAT5B (105859420): signal transducer and activator of transcription 5B isoform X1 [K11224]
  RASGRP2 (105878487): RAS guanyl-releasing protein 2 isoform X2 [K12361]
  109729709: phosphatidylinositol-3,4,5-trisphosphate-dependent Rac exchanger 1 protein [K12365]
  ELMO1 (105878244): engulfment and cell motility protein 1 isoform X1 [K12366]
  DOCK2 (105880137): dedicator of cytokinesis protein 2 [K12367]
  CCL5 (105882275): C-C motif chemokine 5 [K12499]
  CXCL10 (105859978): C-X-C motif chemokine 10 [K12671]
  CXCL11 (105859974): C-X-C motif chemokine 11 [K12672]
  105881712: C-C motif chemokine 4 isoform X1 [K12964]
  CCL25 (105885659): C-C motif chemokine 25 isoform X1 [K13072]
  105859340: C-C motif chemokine 2-like [K14624]
  CCL20 (105862890): C-C motif chemokine 20 isoform X1 [K14625]
  CCL21 (105874339): C-C motif chemokine 21 [K16062]
  105859268: C-C motif chemokine 13 [K16595]
  105885739: C-C motif chemokine 8 [K16596]
  105885804: eotaxin [K16597]
  CCL27 (105874340): C-C motif chemokine 27 [K16598]
  105874341: uncharacterized protein LOC105874341 [K16598]
  ROCK2 (105880217): rho-associated protein kinase 2 isoform X1 [K17388; EC 2.7.11.39]
  SHC2 (105860825): SHC-transforming protein 2 isoform X1 [K17447]
  SHC3 (105876163): SHC-transforming protein 3 isoform X1 [K17448]
  SHC4 (105870730): SHC-transforming protein 4 isoform X1 [K17449]
  PRKCZ (105877684): protein kinase C zeta type isoform X1 [K18952; EC 2.7.11.13]
  PRKCB (105879718): protein kinase C beta type isoform X1 [K19662; EC 2.7.11.13]
  CCL17 (105863880): C-C motif chemokine 17 [K21083]
  CCL14 (105881847): C-C motif chemokine 14 [K21092]
  CCL16 (105881660): C-C motif chemokine 16 [K21093]
  CCL22 (105863879): C-C motif chemokine 22 [K21095]
  CCL26 (109729615): LOW QUALITY PROTEIN: C-C motif chemokine 26 [K21096]
  CCL24 (105858816): C-C motif chemokine 24-like [K21097]
  CCL24 (105868265): C-C motif chemokine 24 [K21097]
  PIK3CG (105861083): phosphatidylinositol 4,5-bisphosphate 3-kinase catalytic subunit gamma isoform isoform X1 [K21289; EC 2.7.1.153]
  PIK3R5 (105876974): phosphoinositide 3-kinase regulatory subunit 5 [K21290]
  PIK3R6 (105876981): phosphoinositide 3-kinase regulatory subunit 6 isoform X1 [K21290]

Name of this pathway: Chemokine signaling pathway - Microcebus murinus (gray mouse lemur)
KEGG pathway mmur04062
Class: Organismal Systems > Immune system
